Organism: Streptomyces triticiradicis. Proteins placed by automatic annotation (unreviewed entries).

Other members. Genes: shc (F8144_42870, A0A7J5D1Q7)

Pathway: hopanoid biosynthesis (secondary metabolite biosynthesis) in Streptomyces triticiradicis.
